# Amino acid metabolism > biosynthesis > shikimate family > tryptophan > indole-3-glycerol phosphate synthase

Organism: Tripterygium wilfordii
Source: MapMan bin assignment (PLAZA 5.0)

Genes assigned to this bin (3):
- TWI18G0380
- TWI36G0699
- TWI75G1649

Identifier: 4.1.5.3.4
Parent bin: Amino acid metabolism > biosynthesis > shikimate family > tryptophan
